A KEGG organism pathway
Organism: Candidatus Pelagibacter giovannonii (Prokaryotes > Bacteria > Alphaproteobacteria > Pelagibacter)
Genes are placed on KEGG's reference pathway by orthology. The organism may not use every step.

[Genes]
- nth (E5R92_04480): endonuclease III [K10773; EC 3.2.2.-, 4.2.99.18]
- E5R92_05735: A/G-specific adenine glycosylase [K03575; EC 3.2.2.31]
- mutM (E5R92_04275): bifunctional DNA-formamidopyrimidine glycosylase/DNA-(apurinic or apyrimidinic site) lyase [K10563; EC 3.2.2.23, 4.2.99.18]
- E5R92_05395: DNA-3-methyladenine glycosylase 2 family protein [K01247; EC 3.2.2.21]
- E5R92_01615: uracil-DNA glycosylase [K21929; EC 3.2.2.27]
- E5R92_05755: uracil-DNA glycosylase [K21929; EC 3.2.2.27]
- xth (E5R92_01185): exodeoxyribonuclease III [K01142; EC 3.1.11.2]
- polA (E5R92_05320): DNA polymerase I [K02335; EC 2.7.7.7]
- recJ (E5R92_00965): single-stranded-DNA-specific exonuclease RecJ [K07462; EC 3.1.-.-]
- ligA (E5R92_06265): NAD-dependent DNA ligase LigA [K01972; EC 6.5.1.2]

Name of this pathway: Base excision repair - Candidatus Pelagibacter giovannonii
KEGG pathway peg03410
Class: Genetic Information Processing > Replication and repair
